# Carubv10023275m.g targets

Organism: Capsella rubella
Source: PlantRegMap
Method: promoter motif matches that lie in conserved elements or pass the FunTFBS conservation filter

Targets with a functional binding site (FunTFBS) (82):
Carubv10000013m.g, Carubv10000150m.g, Carubv10000631m.g, Carubv10000671m.g, Carubv10001195m.g, Carubv10001297m.g, Carubv10001598m.g, Carubv10001679m.g, Carubv10001681m.g, Carubv10002945m.g, Carubv10004092m.g, Carubv10004230m.g, Carubv10004613m.g, Carubv10004733m.g, Carubv10004739m.g, Carubv10004926m.g, Carubv10005103m.g, Carubv10005241m.g, Carubv10005272m.g, Carubv10005374m.g, Carubv10005631m.g, Carubv10005669m.g, Carubv10005924m.g, Carubv10006334m.g, Carubv10006702m.g,
Carubv10006729m.g, Carubv10007621m.g, Carubv10008363m.g, Carubv10008492m.g, Carubv10008763m.g, Carubv10008824m.g, Carubv10008850m.g, Carubv10009400m.g, Carubv10009431m.g, Carubv10009449m.g, Carubv10009550m.g, Carubv10009704m.g, Carubv10010202m.g, Carubv10010374m.g, Carubv10010472m.g, Carubv10010507m.g, Carubv10010559m.g, Carubv10010588m.g, Carubv10011347m.g, Carubv10011394m.g, Carubv10011505m.g, Carubv10011733m.g, Carubv10011926m.g, Carubv10012347m.g, Carubv10012453m.g,
Carubv10013024m.g, Carubv10013349m.g, Carubv10013994m.g, Carubv10014289m.g, Carubv10014488m.g, Carubv10015025m.g, Carubv10015059m.g, Carubv10015363m.g, Carubv10015676m.g, Carubv10016080m.g, Carubv10017052m.g, Carubv10017447m.g, Carubv10017474m.g, Carubv10017781m.g, Carubv10018735m.g, Carubv10018970m.g, Carubv10019678m.g, Carubv10020539m.g, Carubv10022929m.g, Carubv10023000m.g, Carubv10023598m.g, Carubv10023738m.g, Carubv10024080m.g, Carubv10025772m.g, Carubv10026013m.g,
Carubv10026057m.g, Carubv10026083m.g, Carubv10026172m.g, Carubv10027512m.g, Carubv10028031m.g, Carubv10028367m.g, Carubv10028496m.g

Targets with a motif in a conserved element (517):
Carubv10000279m.g, Carubv10023195m.g, Carubv10022675m.g, Carubv10020307m.g, Carubv10009653m.g, Carubv10001996m.g, Carubv10027149m.g, Carubv10026952m.g, Carubv10014121m.g, Carubv10019571m.g, Carubv10021666m.g, Carubv10003108m.g, Carubv10002002m.g, Carubv10015118m.g, Carubv10009552m.g, Carubv10012073m.g, Carubv10000230m.g, Carubv10024332m.g, Carubv10022178m.g, Carubv10008669m.g, Carubv10013173m.g, Carubv10022532m.g, Carubv10026953m.g, Carubv10001469m.g, Carubv10012910m.g,
Carubv10026381m.g, Carubv10003875m.g, Carubv10016096m.g, Carubv10023974m.g, Carubv10021016m.g, Carubv10027185m.g, Carubv10007070m.g, Carubv10008920m.g, Carubv10021981m.g, Carubv10021940m.g, Carubv10020842m.g, Carubv10023919m.g, Carubv10006709m.g, Carubv10013340m.g, Carubv10014557m.g, Carubv10025169m.g, Carubv10002287m.g, Carubv10023986m.g, Carubv10021515m.g, Carubv10009738m.g, Carubv10004481m.g, Carubv10020012m.g, Carubv10004578m.g, Carubv10006027m.g, Carubv10001355m.g,
Carubv10015199m.g, Carubv10002874m.g, Carubv10014589m.g, Carubv10023207m.g, Carubv10019865m.g, Carubv10007634m.g, Carubv10002547m.g, Carubv10008630m.g, Carubv10026130m.g, Carubv10027609m.g, Carubv10009227m.g, Carubv10021944m.g, Carubv10020007m.g, Carubv10010543m.g, Carubv10015636m.g, Carubv10019973m.g, Carubv10018606m.g, Carubv10013735m.g, Carubv10020473m.g, Carubv10019962m.g, Carubv10006092m.g, Carubv10008142m.g, Carubv10019752m.g, Carubv10026207m.g, Carubv10006208m.g,
Carubv10012335m.g, Carubv10020668m.g, Carubv10015328m.g, Carubv10001966m.g, Carubv10011679m.g, Carubv10015206m.g, Carubv10000940m.g, Carubv10017609m.g, Carubv10020532m.g, Carubv10013086m.g, Carubv10017300m.g, Carubv10010456m.g, Carubv10013788m.g, Carubv10027290m.g, Carubv10014145m.g, Carubv10009668m.g, Carubv10024993m.g, Carubv10027359m.g, Carubv10007006m.g, Carubv10004207m.g, Carubv10008700m.g, Carubv10014856m.g, Carubv10011048m.g, Carubv10009373m.g, Carubv10007046m.g,
Carubv10025118m.g, Carubv10014583m.g, Carubv10001794m.g, Carubv10011483m.g, Carubv10010052m.g, Carubv10008736m.g, Carubv10006996m.g, Carubv10014060m.g, Carubv10013048m.g, Carubv10005571m.g, Carubv10011250m.g, Carubv10022187m.g, Carubv10022154m.g, Carubv10006971m.g, Carubv10027016m.g, Carubv10027704m.g, Carubv10017784m.g, Carubv10009998m.g, Carubv10015231m.g, Carubv10017168m.g, Carubv10018385m.g, Carubv10018632m.g, Carubv10026251m.g, Carubv10025647m.g, Carubv10001397m.g,
Carubv10020297m.g, Carubv10016013m.g, Carubv10020781m.g, Carubv10013853m.g, Carubv10000184m.g, Carubv10013836m.g, Carubv10009673m.g, Carubv10002217m.g, Carubv10018159m.g, Carubv10004808m.g, Carubv10000429m.g, Carubv10004443m.g, Carubv10018307m.g, Carubv10014342m.g, Carubv10017472m.g, Carubv10000591m.g, Carubv10025663m.g, Carubv10008126m.g, Carubv10007188m.g, Carubv10023197m.g, Carubv10016422m.g, Carubv10009891m.g, Carubv10010931m.g, Carubv10025784m.g, Carubv10010105m.g,
Carubv10015202m.g, Carubv10019790m.g, Carubv10005383m.g, Carubv10028053m.g, Carubv10028287m.g, Carubv10022743m.g, Carubv10003391m.g, Carubv10004039m.g, Carubv10008204m.g, Carubv10008529m.g, Carubv10020680m.g, Carubv10009126m.g, Carubv10005447m.g, Carubv10019587m.g, Carubv10018227m.g, Carubv10017279m.g, Carubv10016338m.g, Carubv10025423m.g, Carubv10000915m.g, Carubv10009911m.g, Carubv10019982m.g, Carubv10027573m.g, Carubv10018154m.g, Carubv10014499m.g, Carubv10015088m.g,
Carubv10024896m.g, Carubv10020674m.g, Carubv10012883m.g, Carubv10001994m.g, Carubv10019359m.g, Carubv10027345m.g, Carubv10015055m.g, Carubv10022482m.g, Carubv10003443m.g, Carubv10021883m.g, Carubv10002289m.g, Carubv10027824m.g, Carubv10006765m.g, Carubv10023608m.g, Carubv10026910m.g, Carubv10007341m.g, Carubv10010337m.g, Carubv10011099m.g, Carubv10002994m.g, Carubv10022416m.g, Carubv10011107m.g, Carubv10022617m.g, Carubv10014581m.g, Carubv10015472m.g, Carubv10021729m.g,
Carubv10002843m.g, Carubv10027585m.g, Carubv10019496m.g, Carubv10023172m.g, Carubv10017638m.g, Carubv10021186m.g, Carubv10020503m.g, Carubv10000313m.g, Carubv10010298m.g, Carubv10015519m.g, Carubv10005885m.g, Carubv10017723m.g, Carubv10023939m.g, Carubv10017035m.g, Carubv10022320m.g, Carubv10007775m.g, Carubv10017624m.g, Carubv10010959m.g, Carubv10013006m.g, Carubv10000128m.g, Carubv10017371m.g, Carubv10019339m.g, Carubv10015331m.g, Carubv10028283m.g, Carubv10018255m.g,
Carubv10009612m.g, Carubv10016082m.g, Carubv10021786m.g, Carubv10028600m.g, Carubv10006077m.g, Carubv10011049m.g, Carubv10025873m.g, Carubv10027869m.g, Carubv10023177m.g, Carubv10009825m.g, Carubv10003640m.g, Carubv10012043m.g, Carubv10012464m.g, Carubv10005760m.g, Carubv10010351m.g, Carubv10028592m.g, Carubv10017156m.g, Carubv10020889m.g, Carubv10005494m.g, Carubv10027197m.g, Carubv10019809m.g, Carubv10014516m.g, Carubv10026542m.g, Carubv10017597m.g, Carubv10011620m.g,
Carubv10021340m.g, Carubv10026078m.g, Carubv10003016m.g, Carubv10021122m.g, Carubv10023487m.g, Carubv10024858m.g, Carubv10013242m.g, Carubv10013174m.g, Carubv10026006m.g, Carubv10010078m.g, Carubv10025940m.g, Carubv10022686m.g, Carubv10001211m.g, Carubv10006898m.g, Carubv10007043m.g, Carubv10015905m.g, Carubv10022612m.g, Carubv10009365m.g, Carubv10006809m.g, Carubv10026221m.g, Carubv10018901m.g, Carubv10020834m.g, Carubv10013229m.g, Carubv10005838m.g, Carubv10009458m.g,
Carubv10019042m.g, Carubv10027280m.g, Carubv10014749m.g, Carubv10012292m.g, Carubv10008677m.g, Carubv10019907m.g, Carubv10027065m.g, Carubv10022115m.g, Carubv10021075m.g, Carubv10021371m.g, Carubv10005474m.g, Carubv10005369m.g, Carubv10022021m.g, Carubv10024456m.g, Carubv10011301m.g, Carubv10009028m.g, Carubv10020403m.g, Carubv10019955m.g, Carubv10005109m.g, Carubv10022246m.g, Carubv10022911m.g, Carubv10002249m.g, Carubv10001147m.g, Carubv10011413m.g, Carubv10010893m.g,
Carubv10013055m.g, Carubv10020855m.g, Carubv10015513m.g, Carubv10005665m.g, Carubv10003676m.g, Carubv10019960m.g, Carubv10011849m.g, Carubv10003419m.g, Carubv10004435m.g, Carubv10011943m.g, Carubv10004745m.g, Carubv10023243m.g, Carubv10001203m.g, Carubv10014368m.g, Carubv10009662m.g, Carubv10005095m.g, Carubv10012555m.g, Carubv10013622m.g, Carubv10015895m.g, Carubv10005985m.g, Carubv10021643m.g, Carubv10009209m.g, Carubv10004655m.g, Carubv10021483m.g, Carubv10021832m.g,
Carubv10001137m.g, Carubv10028253m.g, Carubv10020435m.g, Carubv10019086m.g, Carubv10022169m.g, Carubv10003474m.g, Carubv10021388m.g, Carubv10003727m.g, Carubv10026360m.g, Carubv10026265m.g, Carubv10004393m.g, Carubv10002303m.g, Carubv10019905m.g, Carubv10000844m.g, Carubv10016634m.g, Carubv10017980m.g, Carubv10024503m.g, Carubv10027393m.g, Carubv10013035m.g, Carubv10018823m.g, Carubv10020284m.g, Carubv10019848m.g, Carubv10011815m.g, Carubv10003138m.g, Carubv10023275m.g,
Carubv10013121m.g, Carubv10000355m.g, Carubv10011596m.g, Carubv10026657m.g, Carubv10014435m.g, Carubv10014466m.g, Carubv10001701m.g, Carubv10010773m.g, Carubv10003509m.g, Carubv10023149m.g, Carubv10027178m.g, Carubv10005362m.g, Carubv10008993m.g, Carubv10023557m.g, Carubv10004693m.g, Carubv10005235m.g, Carubv10014664m.g, Carubv10014751m.g, Carubv10015501m.g, Carubv10010355m.g, Carubv10010340m.g, Carubv10008605m.g, Carubv10021074m.g, Carubv10007810m.g, Carubv10020120m.g,
Carubv10010285m.g, Carubv10003242m.g, Carubv10026519m.g, Carubv10016148m.g, Carubv10025657m.g, Carubv10016805m.g, Carubv10000336m.g, Carubv10001111m.g, Carubv10000253m.g, Carubv10011941m.g, Carubv10017491m.g, Carubv10008328m.g, Carubv10026614m.g, Carubv10026370m.g, Carubv10008786m.g, Carubv10013161m.g, Carubv10012806m.g, Carubv10016224m.g, Carubv10025917m.g, Carubv10005460m.g, Carubv10027753m.g, Carubv10010474m.g, Carubv10018719m.g, Carubv10017732m.g, Carubv10008628m.g,
Carubv10019093m.g, Carubv10008624m.g, Carubv10028612m.g, Carubv10027324m.g, Carubv10019656m.g, Carubv10005709m.g, Carubv10015814m.g, Carubv10026853m.g, Carubv10012959m.g, Carubv10023001m.g, Carubv10012971m.g, Carubv10015149m.g, Carubv10025016m.g, Carubv10011102m.g, Carubv10011564m.g, Carubv10010719m.g, Carubv10027752m.g, Carubv10027891m.g, Carubv10014552m.g, Carubv10000488m.g, Carubv10000506m.g, Carubv10011970m.g, Carubv10008393m.g, Carubv10004561m.g, Carubv10024434m.g,
Carubv10019957m.g, Carubv10013213m.g, Carubv10018101m.g, Carubv10008638m.g, Carubv10023006m.g, Carubv10026974m.g, Carubv10020852m.g, Carubv10001009m.g, Carubv10005133m.g, Carubv10024066m.g, Carubv10023257m.g, Carubv10005098m.g, Carubv10025703m.g, Carubv10005979m.g, Carubv10025229m.g, Carubv10009444m.g, Carubv10023582m.g, Carubv10009603m.g, Carubv10012355m.g, Carubv10001965m.g, Carubv10014406m.g, Carubv10026682m.g, Carubv10023215m.g, Carubv10001087m.g, Carubv10003187m.g,
Carubv10007652m.g, Carubv10022776m.g, Carubv10014692m.g, Carubv10013628m.g, Carubv10002584m.g, Carubv10025408m.g, Carubv10015873m.g, Carubv10023769m.g, Carubv10022685m.g, Carubv10022110m.g, Carubv10021049m.g, Carubv10022423m.g, Carubv10009676m.g, Carubv10001222m.g, Carubv10015692m.g, Carubv10001925m.g, Carubv10000641m.g, Carubv10013610m.g, Carubv10019713m.g, Carubv10026369m.g, Carubv10025255m.g, Carubv10017339m.g, Carubv10014391m.g, Carubv10002467m.g, Carubv10016414m.g,
Carubv10016808m.g, Carubv10017919m.g, Carubv10000735m.g, Carubv10021185m.g, Carubv10001707m.g, Carubv10001437m.g, Carubv10010352m.g, Carubv10014236m.g, Carubv10022877m.g, Carubv10019936m.g, Carubv10003322m.g, Carubv10010146m.g, Carubv10012831m.g, Carubv10025710m.g, Carubv10026754m.g, Carubv10023027m.g, Carubv10022459m.g, Carubv10022225m.g, Carubv10014042m.g, Carubv10002375m.g, Carubv10017387m.g, Carubv10018311m.g, Carubv10018157m.g, Carubv10027553m.g, Carubv10020370m.g,
Carubv10021912m.g, Carubv10011907m.g, Carubv10008104m.g, Carubv10027811m.g, Carubv10013261m.g, Carubv10005830m.g, Carubv10008915m.g, Carubv10027097m.g, Carubv10020973m.g, Carubv10001186m.g, Carubv10012329m.g, Carubv10007728m.g, Carubv10017777m.g, Carubv10017542m.g, Carubv10027976m.g, Carubv10004121m.g, Carubv10008177m.g
